L-proline biosynthesis in Jiangella rhizosphaerae

Class: Amino-acid biosynthesis. Proteins placed by automatic annotation (unreviewed entries).

Sub-pathway: L-glutamate 5-semialdehyde from L-glutamate
Step 1 of 2: glutamate 5-kinase (EC 2.7.2.11). Genes: proB (DY240_25760, A0A418KIZ7)
  L-glutamate + ATP = L-glutamyl 5-phosphate + ADP [RHEA:14877]
Step 2 of 2: glutamate-5-semialdehyde dehydrogenase (EC 1.2.1.41). Genes: proA (DY240_25775, A0A418KJ13)
  L-glutamate 5-semialdehyde + phosphate + NADP(+) = L-glutamyl 5-phosphate + NADPH + H(+) [RHEA:19541]

Sub-pathway: L-proline from L-glutamate 5-semialdehyde
Step 1 of 1: pyrroline-5-carboxylate reductase (EC 1.5.1.2). Genes: proC (DY240_26585, A0A418KIA6)
  L-proline + NAD(+) = (S)-1-pyrroline-5-carboxylate + NADH + 2 H(+) [RHEA:14105]
  L-proline + NADP(+) = (S)-1-pyrroline-5-carboxylate + NADPH + 2 H(+) [RHEA:14109]

Not placed at a step:
Other members. Genes: rocD (DY240_27860, A0A418KHW9)
